Base excision repair - Mannheimia succiniciproducens
KEGG pathway msu03410
Organism: Mannheimia succiniciproducens (Prokaryotes > Bacteria > other Gammaproteobacteria > Basfia)
The steps and any description are KEGG's general ones. This genome's genes are matched to them by orthology.
Class: Genetic Information Processing > Replication and repair

Genes:
* nth (MS0916): Nth protein [K10773; EC 3.2.2.-, 4.2.99.18]
* ung (MS0373): Ung protein [K03648; EC 3.2.2.27]
* mutY (MS0317): MutY protein [K03575; EC 3.2.2.31]
* nei (MS1944): Nei protein [K10563; EC 3.2.2.23, 4.2.99.18]
* tag (MS2356): Tag protein [K01246; EC 3.2.2.20]
* xthA (MS1048): XthA protein [K01142; EC 3.1.11.2]
* polA (MS0225): PolA protein [K02335; EC 2.7.7.7]
* recJ (MS1539): RecJ protein [K07462; EC 3.1.-.-]
* lig (MS1766): Lig protein [K01972; EC 6.5.1.2]
